DTTP biosynthesis in Opisthocomus hoazin

Class: Pyrimidine metabolism. Proteins placed by automatic annotation (unreviewed entries).

Member: thymidylate synthase (EC 2.1.1.45). Genes: N306_04836 (A0A091VTF7)
  dUMP + (6R)-5,10-methylene-5,6,7,8-tetrahydrofolate = 7,8-dihydrofolate + dTMP [RHEA:12104]
